A KEGG organism pathway
Organism: Vitis riparia (riverbank grape) (Eukaryotes > Plants > Eudicots > Grape family)
The steps and any description are KEGG's general ones. This genome's genes are matched to them by orthology.

## Reactions
  O-1-Alk-1-enyl-2-acyl-sn-glycero-3-phosphoethanolamine => 1-(1-Alkenyl)-sn-glycero-3-phosphoethanolamine. O-1-Alk-1-enyl-2-acyl-sn-glycero-3-phosphoethanolamine + H2O <=> 1-(1-Alkenyl)-sn-glycero-3-phosphoethanolamine + Carboxylate (R07379, EC 3.1.1.4). Catalysed by secretory phospholipase A2: 117909839, 117925386; TAG lipase / steryl ester hydrolase / phospholipase A2 / LPA acyltransferase: 117920342.
  O-1-Alk-1-enyl-2-acyl-sn-glycero-3-phosphoethanolamine => 1-Alkenyl-2-acylglycerol. O-1-Alk-1-enyl-2-acyl-sn-glycero-3-phosphoethanolamine + H2O <=> 1-Alkenyl-2-acylglycerol + Ethanolamine phosphate (R07381, EC 3.1.4.3). Catalysed by phospholipase C: 117904804, 117915701, 117916076, 117932337.
  O-1-Alk-1-enyl-2-acyl-sn-glycero-3-phosphoethanolamine <=> 1-Alkenyl-2-acylglycerol. O-1-Alk-1-enyl-2-acyl-sn-glycero-3-phosphoethanolamine + CMP <=> 1-Alkenyl-2-acylglycerol + CDP-ethanolamine (R07384, EC 2.7.8.1). Catalysed by ethanolaminephosphotransferase: 117912920.
  O-1-Alk-1-enyl-2-acyl-sn-glycero-3-phosphoethanolamine => 2-Acyl-1-(1-alkenyl)-sn-glycero-3-phosphate. O-1-Alk-1-enyl-2-acyl-sn-glycero-3-phosphoethanolamine + H2O <=> 2-Acyl-1-(1-alkenyl)-sn-glycero-3-phosphate + Ethanolamine (R07385, EC 3.1.4.4). Catalysed by phospholipase D1/2: 117907832, 117912032, 117912157, 117914401, 117921430, 117922278, 117924707, 117925342, 117926746, 117932135; phospholipase D3/4: 117913706.
  1-Organyl-2-lyso-sn-glycero-3-phosphocholine => 2-Acetyl-1-alkyl-sn-glycero-3-phosphocholine. Acetyl-CoA + 1-Organyl-2-lyso-sn-glycero-3-phosphocholine <=> CoA + 2-Acetyl-1-alkyl-sn-glycero-3-phosphocholine (R03437, EC 2.3.1.67). Catalysed by lysophosphatidylcholine acyltransferase / lyso-PAF acetyltransferase: 117906909, 117931578; lysophospholipid acyltransferase: 117904296.
  1-Organyl-2-lyso-sn-glycero-3-phosphocholine => 1-Radyl-2-acyl-sn-glycero-3-phosphocholine. Acyl-CoA + 1-Organyl-2-lyso-sn-glycero-3-phosphocholine <=> CoA + 1-Radyl-2-acyl-sn-glycero-3-phosphocholine (R03438, EC 2.3.1.23). Catalysed by lysophosphatidylcholine acyltransferase / lyso-PAF acetyltransferase: 117906909, 117931578.
  1-Radyl-2-acyl-sn-glycero-3-phosphocholine => 1-Organyl-2-lyso-sn-glycero-3-phosphocholine. 1-Radyl-2-acyl-sn-glycero-3-phosphocholine + H2O <=> 1-Organyl-2-lyso-sn-glycero-3-phosphocholine + Carboxylate (R07387, EC 3.1.1.4). Catalysed by secretory phospholipase A2: 117909839, 117925386; TAG lipase / steryl ester hydrolase / phospholipase A2 / LPA acyltransferase: 117920342.
  1-Alkyl-2-acylglycerol => 1-Alkyl-2-acylglycerophosphoethanolamine. CDP-ethanolamine + 1-Alkyl-2-acylglycerol <=> CMP + 1-Alkyl-2-acylglycerophosphoethanolamine (R06364, EC 2.7.8.1). Catalysed by ethanolaminephosphotransferase: 117912920.

The pathway described above: Ether lipid metabolism - Vitis riparia (riverbank grape)
KEGG pathway vri00565
Class: Metabolism > Lipid metabolism
